Glycerol degradation via glycerol kinase pathway in Trichophyton verrucosum HKI 0517

Class: Polyol metabolism. Proteins placed by automatic annotation (unreviewed entries).

Other members. Genes: TRV_01044 (D4D1U2), TRV_04664 (D4DC12)
